D-glycero-D-manno-heptose 7-phosphate biosynthesis in Mucilaginibacter paludis DSM 18603

Class: Carbohydrate biosynthesis. Proteins placed by automatic annotation (unreviewed entries).

Sub-pathway: D-glycero-alpha-D-manno-heptose 7-phosphate and D-glycero-beta-D-manno-heptose 7-phosphate from sedoheptulose 7-phosphate
Step 1 of 1: D-sedoheptulose-7-phosphate isomerase (EC 5.3.1.28). Genes: gmhA (Mucpa_0015, H1YCN2)
  2 D-sedoheptulose 7-phosphate = D-glycero-alpha-D-manno-heptose 7-phosphate + D-glycero-beta-D-manno-heptose 7-phosphate [RHEA:27489]
